Mismatch repair - Spirosoma oryzicola
KEGG pathway soq03430
Organism: Spirosoma oryzicola (Prokaryotes > Bacteria > Bacteroidota > Spirosoma)
Projected from a reference pathway through KEGG orthologs, so not all of it need apply to this organism.
Class: Genetic Information Processing > Replication and repair

Genes:
  mutS (LQ777_07605): DNA mismatch repair protein MutS [K03555]
  LQ777_17600: endonuclease MutS2 [K07456]
  mutL (LQ777_22865): DNA mismatch repair endonuclease MutL [K03572]
  LQ777_01585: UvrD-helicase domain-containing protein [K03657; EC 5.6.2.4]
  LQ777_16810: exodeoxyribonuclease VII large subunit [K03601; EC 3.1.11.6]
  xseB (LQ777_16815): exodeoxyribonuclease VII small subunit [K03602; EC 3.1.11.6]
  recJ (LQ777_05070): single-stranded-DNA-specific exonuclease RecJ [K07462; EC 3.1.-.-]
  ssb (LQ777_03340): single-stranded DNA-binding protein [K03111]
  dnaE (LQ777_16550): DNA polymerase III subunit alpha [K02337; EC 2.7.7.7]
  dnaN (LQ777_21535): DNA polymerase III subunit beta [K02338; EC 2.7.7.7]
  LQ777_03820: DNA polymerase III subunit gamma/tau [K02343; EC 2.7.7.7]
  holA (LQ777_12070): DNA polymerase III subunit delta [K02340; EC 2.7.7.7]
  LQ777_02815: DNA polymerase III subunit delta [K02341; EC 2.7.7.7]
  LQ777_07665: 3'-5' exonuclease [K02342; EC 2.7.7.7]
  LQ777_23540: 3'-5' exonuclease [K02342; EC 2.7.7.7]
  LQ777_00355: 3'-5' exonuclease [K02342; EC 2.7.7.7]
  ligA (LQ777_15825): NAD-dependent DNA ligase LigA [K01972; EC 6.5.1.2]
  LQ777_10605: DNA adenine methylase [K06223; EC 2.1.1.72]
